Fatty acid biosynthesis in unclassified Clostridiales 4 (metagenomic species pangenome msp_0526)
Subsystem of Gut microbiome atlas model msp_0526, a genome-scale metabolic model of unclassified Clostridiales 4 (metagenomic species pangenome msp_0526). It holds 39 reactions.
The model file names no subsystems; reactions are grouped by the subsystem or pathway that their identifiers have in BiGG, VMH, KEGG or MetaCyc, so a group may be only a fragment of its pathway.

reaction | equation | compartment | EC | gene rule | PMID
rxn00533: Acetyl-CoA:carbon-dioxide ligase (ADP-forming) | ATP + Acetyl-CoA + H2CO3 <-> ADP + Phosphate + H+ + Malonyl-CoA | cytosol | 6.4.1.2 | - | -
rxn05329: (3R)-3-Hydroxybutanoyl-[acyl-carrier-protein] hydro-lyase | (R)-3-Hydroxybutanoyl-[acyl-carrier protein] <-> H2O + But-2-enoyl-[acyl-carrier protein] | cytosol | 4.2.1.58 | - | -
rxn05322: Butyryl-[acyl-carrier protein]:malonyl-CoA | NADH + H+ + But-2-enoyl-[acyl-carrier protein] -> NAD + Butyryl-ACP | cytosol | 1.3.1.9, 2.3.1.86 | - | -
rxn05346: butyryl-[acyl-carrier protein]:malonyl-[acyl-carrier-protein] | H+ + Butyryl-ACP + Malonyl-acyl-carrierprotein- -> CO2 + 3-Oxohexanoyl-[acp] + ACP | cytosol | 2.3.1.41, 2.3.1.85, 2.3.1.86, 2.3.1.179, 2.3.1.180 | - | -
rxn05337: (3R)-3-Hydroxyhexanoyl-[acyl-carrier-protein]:NADP+ oxidoreductase | NADPH + H+ + 3-Oxohexanoyl-[acp] -> NADP + D-3-Hydroxyhexanoyl-[acp] | cytosol | 1.1.1.100, 2.3.1.85, 2.3.1.86 | - | -
rxn05330: (3R)-3-Hydroxybutanoyl-[acyl-carrier-protein] hydro-lyase | D-3-Hydroxyhexanoyl-[acp] <-> H2O + (2E)-Hexenoyl-[acp] | cytosol | 2.3.1.85, 2.3.1.86, 4.2.1.58 | - | -
rxn05326: Hexanoyl-[acyl-carrier protein]:malonyl-CoA | NADH + H+ + (2E)-Hexenoyl-[acp] -> NAD + Hexanoyl-ACP | cytosol | 1.3.1.9, 2.3.1.86 | - | -
rxn05350: hexanoyl-[acyl-carrier protein]:malonyl-[acyl-carrier-protein] | H+ + Hexanoyl-ACP + Malonyl-acyl-carrierprotein- -> CO2 + 3-oxooctanoyl-acp + ACP | cytosol | 2.3.1.41, 2.3.1.85, 2.3.1.86, 2.3.1.179, 2.3.1.180 | - | -
rxn05341: (3R)-3-Hydroxyoctanoyl-[acyl-carrier-protein]:NADP+ oxidoreductase | NADPH + H+ + 3-oxooctanoyl-acp -> NADP + (R)-3-Hydroxyoctanoyl-[acyl-carrier protein] | cytosol | 1.1.1.100, 2.3.1.85, 2.3.1.86 | - | -
rxn05334: (3R)-3-Hydroxybutanoyl-[acyl-carrier-protein] hydro-lyase | (R)-3-Hydroxyoctanoyl-[acyl-carrier protein] <-> H2O + (2E)-Octenoyl-[acp] | cytosol | 2.3.1.85, 2.3.1.86, 4.2.1.58, 4.2.1.59, 4.2.1.61 | - | -
rxn05325: Octanoyl-[acyl-carrier protein]:malonyl-CoA | NADH + H+ + (2E)-Octenoyl-[acp] -> NAD + Octanoyl-ACP | cytosol | 1.3.1.9, 2.3.1.86 | - | -
rxn05343: Octanoyl-[acyl-carrier protein]:malonyl-[acyl-carrier-protein] | H+ + Octanoyl-ACP + Malonyl-acyl-carrierprotein- -> CO2 + 3-oxodecanoyl-acp + ACP | cytosol | 2.3.1.41, 2.3.1.85, 2.3.1.86, 2.3.1.179, 2.3.1.180 | - | -
rxn05338: (3R)-3-Hydroxydecanoyl-[acyl-carrier-protein]:NADP+ oxidoreductase | NADPH + H+ + 3-oxodecanoyl-acp -> NADP + (R)-3-Hydroxydecanoyl-[acyl-carrier protein] | cytosol | 1.1.1.100, 2.3.1.85, 2.3.1.86 | - | -
rxn05333: (3R)-3-Hydroxybutanoyl-[acyl-carrier-protein] hydro-lyase | (R)-3-Hydroxydecanoyl-[acyl-carrier protein] <-> H2O + (2E)-Decenoyl-[acp] | cytosol | 2.3.1.85, 2.3.1.86, 4.2.1.58, 4.2.1.60, 4.2.1.61 | - | -
rxn05327: Decanoyl-[acyl-carrier protein]:malonyl-CoA | NADH + H+ + (2E)-Decenoyl-[acp] -> NAD + Decanoyl-ACP | cytosol | 1.3.1.9, 2.3.1.86 | - | -
rxn05348: Decanoyl-[acyl-carrier protein]:malonyl-[acyl-carrier-protein] | H+ + Decanoyl-ACP + Malonyl-acyl-carrierprotein- -> CO2 + 3-oxododecanoyl-acp + ACP | cytosol | 2.3.1.41, 2.3.1.85, 2.3.1.86, 2.3.1.179, 2.3.1.180 | - | -
rxn05340: (3R)-3-Hydroxydodecanoyl-[acyl-carrier-protein]:NADP+ oxidoreductase | NADPH + H+ + 3-oxododecanoyl-acp -> NADP + D-3-Hydroxydodecanoyl-[acp] | cytosol | 1.1.1.100, 2.3.1.85, 2.3.1.86 | - | -
rxn05331: (3R)-3-Hydroxybutanoyl-[acyl-carrier-protein] hydro-lyase | D-3-Hydroxydodecanoyl-[acp] <-> H2O + (2E)-Dodecenoyl-[acp] | cytosol | 2.3.1.85, 2.3.1.86, 4.2.1.58, 4.2.1.60, 4.2.1.61 | - | -
rxn05324: Dodecanoyl-[acyl-carrier protein]:malonyl-CoA | NADH + H+ + (2E)-Dodecenoyl-[acp] -> NAD + Dodecanoyl-ACP | cytosol | 1.3.1.9, 2.3.1.86 | - | -
rxn05345: dodecanoyl-[acyl-carrier-protein]:malonyl-[acyl-carrier-protein] | H+ + Dodecanoyl-ACP + Malonyl-acyl-carrierprotein- -> CO2 + 3-oxotetradecanoyl-acp + ACP | cytosol | 2.3.1.41, 2.3.1.85, 2.3.1.86, 2.3.1.179, 2.3.1.180 | - | -
rxn05342: (3R)-3-Hydroxytetradecanoyl-[acyl-carrier-protein]:NADP+ | NADPH + H+ + 3-oxotetradecanoyl-acp -> NADP + HMA | cytosol | 1.1.1.100, 2.3.1.85, 2.3.1.86 | - | -
rxn05335: (3R)-3-Hydroxypalmitoyl-[acyl-carrier-protein] hydro-lyase | HMA <-> H2O + (2E)-Tetradecenoyl-[acp] | cytosol | 2.3.1.85, 2.3.1.86, 4.2.1.61 | - | -
rxn05323: Tetradecanoyl-[acyl-carrier protein]:malonyl-CoA | NADH + H+ + (2E)-Tetradecenoyl-[acp] -> NAD + Myristoyl-ACP | cytosol | 1.3.1.9, 2.3.1.86 | - | -
rxn05344: Tetradecanoyl-[acyl-carrier protein]:malonyl-[acyl-carrier-protein] | H+ + Myristoyl-ACP + Malonyl-acyl-carrierprotein- -> CO2 + 3-oxohexadecanoyl-acp + ACP | cytosol | 2.3.1.41, 2.3.1.85, 2.3.1.86, 2.3.1.179, 2.3.1.180 | - | -
rxn05336: (3R)-3-Hydroxypalmitoyl-[acyl-carrier-protein]:NADP+ oxidoreductase | NADPH + H+ + 3-oxohexadecanoyl-acp -> NADP + R-3-hydroxypalmitoyl-acyl-carrierprotein- | cytosol | 1.1.1.100, 2.3.1.85, 2.3.1.86 | - | -
rxn05332: (3R)-3-Hydroxypalmitoyl-[acyl-carrier-protein] hydro-lyase | R-3-hydroxypalmitoyl-acyl-carrierprotein- <-> H2O + (2E)-Hexadecenoyl-[acp] | cytosol | 2.3.1.85, 2.3.1.86, 4.2.1.61 | - | -
rxn05328: Hexadecanoyl-[acyl-carrier protein]:malonyl-CoA | NADH + H+ + (2E)-Hexadecenoyl-[acp] -> NAD + hexadecanoyl-acp | cytosol | 1.3.1.9, 2.3.1.86 | - | -
rxn06033: Oleoyl-[acyl-carrier-protein] hydrolase | H2O + hexadecanoyl-acp -> H+ + Palmitate + ACP | cytosol | 2.3.1.85, 3.1.2.14 | - | -
rxn00947: Palmitate:CoA ligase (AMP-forming) | ATP + CoA + H+ + Palmitate -> PPi + AMP + Palmitoyl-CoA | cytosol | 6.2.1.3 | - | -
rxn08434: fatty-acyl-ACP hydrolase | H2O + Myristoyl-ACP -> H+ + Myristic acid + ACP | cytosol | 3.1.2.14 | - | -
rxn06556: Dodecanoyl-[acyl-carrier-protein] hydrolase | H2O + Dodecanoyl-ACP -> H+ + ddca + ACP | cytosol | 3.1.2.21, 3.1.2.14 | - | -
rxn08433: fatty-acyl-ACP hydrolase | H2O + Decanoyl-ACP -> H+ + Decanoate + ACP | cytosol | 3.1.2.14, 3.1.2.- | - | -
rxn08438: fatty-acyl-ACP hydrolase | H2O + Octanoyl-ACP -> H+ + octanoate + ACP | cytosol | 3.1.2.14, 3.1.2.- | - | -
rxn05339: (3R)-3-Hydroxybutanoyl-[acyl-carrier protein]:NADP+ oxidoreductase | NADP + (R)-3-Hydroxybutanoyl-[acyl-carrier protein] <-> NADPH + H+ + Acetoacetyl-ACP | cytosol | 1.1.1.100, 2.3.1.85, 2.3.1.86 | - | -
rxn05347: Acyl-[acyl-carrier-protein]:malonyl-[acyl-carrier-protein] | H+ + Malonyl-acyl-carrierprotein- + Acetyl-ACP -> CO2 + Acetoacetyl-ACP + ACP | cytosol | 2.3.1.41, 2.3.1.85, 2.3.1.86, 2.3.1.179, 2.3.1.180 | - | -
rxn07577: 3oxoacyl-acp reductase (c18:0) | NADPH + H+ + 3-Oxostearoyl-[acp] -> NADP + 3-Hydroxystearoyl-[acp] | cytosol | 1.1.1.100 | - | -
rxn07578: 3hydroxyacyl-acp dehydratase (c18:0) | H2O + (2E)-Octadecenoyl-[acp] -> 3-Hydroxystearoyl-[acp] | cytosol | 4.2.1.- | - | -
rxn07579 | NADH + H+ + (2E)-Octadecenoyl-[acp] -> NAD + Stearoyl-[acyl-carrier protein] | cytosol | 1.3.1.- | - | -
rxn09456: fatty-acyl-ACP hydrolase | H2O + Octadecanoyl-ACP -> H+ + ocdca + ACP | cytosol | 3.1.2.14 | - | -